One subsystem of EMBL GEMs Legionella jordanis BL 540, a genome-scale metabolic model of Legionella jordanis BL 540: 6 reactions and 3 genes.
The model file names no subsystems; reactions are grouped by the subsystem or pathway that their identifiers have in BiGG, VMH, KEGG or MetaCyc, so a group may be only a fragment of its pathway.

1. Acetyl CoA C acyltransferase  decanoyl CoA, EC 2.3.1.16
   Acetyl-CoA + Decanoyl CoA <-> 3-Oxododecanoyl-CoA + CoA  (cytosol)
   Genes: WP_058469996.1

2. Acetyl CoA C acyltransferase  dodecanoyl CoA
   Acetyl-CoA + Dodecanoyl CoA n C120CoA <-> 3-Oxotetradecanoyl-CoA + CoA  (cytosol)
   Genes: WP_058469996.1

3. Acyl CoA dehydrogenase  2 methylbutnoyl CoA, EC 1.3.99.2
   O2 + 2 2-Methylbutanoyl-CoA -> 2 H2O + 2 Trans-2-Methylbut-2-enoyl-CoA  (cytosol)

4. Acyl CoA dehydrogenase  decanoyl CoA, EC 1.1.1, 1.3.99.3
   NAD+ + Decanoyl CoA <-> Trans-Dec-2-enoyl-CoA + H+ + NADH  (cytosol)
   Genes: WP_058469692.1

5. Acyl CoA dehydrogenase  dodecanoyl CoA
   NAD+ + Dodecanoyl CoA n C120CoA <-> H+ + NADH + Trans Dodec 2 enoyl CoA  (cytosol)
   Genes: WP_058469692.1

6. 3 hydroxyacyl CoA dehydrogenase
   NAD+ + 3-Hydroxy-2-methylpropanoate -> H+ + NADH + S Methylmalonate semialdehyde  (cytosol)
   Genes: WP_058469997.1

Subsystem: Lipids